Pathway: Polyketide sugar unit biosynthesis - Elizabethkingia ursingii
KEGG pathway ego00523
Organism: Elizabethkingia ursingii (Prokaryotes > Bacteria > Bacteroidota > Elizabethkingia)
Derived from the reference map by orthology, which does not show that the pathway is active here.
Class: Metabolism > Metabolism of terpenoids and polyketides

dTDP-L-Rha biosynthesis, Glc-1P => dTDP-L-Rha (module M00793, complete in this genome):
(1) D-Glucose 1-phosphate => dTDP-glucose. dTTP + D-Glucose 1-phosphate <=> Diphosphate + dTDP-glucose (R02328, EC 2.7.7.24). Catalysed by glucose-1-phosphate thymidylyltransferase: BBD34_05835.
(2) dTDP-glucose => dTDP-4-oxo-6-deoxy-D-glucose. dTDP-glucose <=> dTDP-4-oxo-6-deoxy-D-glucose + H2O (R06513, EC 4.2.1.46). Catalysed by dTDP-glucose 4,6-dehydratase: BBD34_05845.
(3) dTDP-4-oxo-6-deoxy-D-glucose <=> dTDP-4-dehydro-beta-L-rhamnose (R06514, EC 5.1.3.13). Catalysed by dTDP-4-dehydrorhamnose 3,5-epimerase: BBD34_05850.
(4) dTDP-4-dehydro-beta-L-rhamnose => dTDP-L-rhamnose. dTDP-L-rhamnose + NADP+ <=> dTDP-4-dehydro-beta-L-rhamnose + NADPH + H+ (R02777, EC 1.1.1.133). Catalysed by dTDP-4-dehydrorhamnose reductase: BBD34_08840, BBD34_10345.

Modules complete in this genome:
dTDP-L-Rha biosynthesis, Glc-1P => dTDP-L-Rha (M00793)
